Vegfd
Organism: Rattus norvegicus (translated from human by orthology)
Evidence: text mining, prediction, high-throughput screens or automatic expansion of pathway diagrams; not curated as such by hand
Identifier: G3V9S8

Text-mined or predicted regulation:
1. Ncoa2 induces transcription of Vegfd [ExTRI; PMID 18199540]
2. Transcription factors without a cited paper, each regulates transcription of Vegfd: A0A8I5ZMQ8 [PAZAR, DoRothEA confidence D]